L-proline biosynthesis in Halomonas eurihalina

Class: Amino-acid biosynthesis. Proteins placed by automatic annotation (unreviewed entries).

Sub-pathway: L-glutamate 5-semialdehyde from L-glutamate
Step 1 of 2: glutamate 5-kinase (EC 2.7.2.11). Genes: proB (FZZ93_11885, A0A5D9CXE5)
  L-glutamate + ATP = L-glutamyl 5-phosphate + ADP [RHEA:14877]
Step 2 of 2: glutamate-5-semialdehyde dehydrogenase (EC 1.2.1.41). Genes: proA (FZZ93_00845, A0A5D9DBC9)
  L-glutamate 5-semialdehyde + phosphate + NADP(+) = L-glutamyl 5-phosphate + NADPH + H(+) [RHEA:19541]

Sub-pathway: L-proline from L-glutamate 5-semialdehyde
Step 1 of 1: pyrroline-5-carboxylate reductase (EC 1.5.1.2). Genes: proC (FZZ93_13495, A0A5D9CYI7)
  L-proline + NAD(+) = (S)-1-pyrroline-5-carboxylate + NADH + 2 H(+) [RHEA:14105]
  L-proline + NADP(+) = (S)-1-pyrroline-5-carboxylate + NADPH + 2 H(+) [RHEA:14109]
Step 1 of 1: pyrroline-5-carboxylate reductase (EC 1.5.1.2). Genes: proC (FZZ93_15280, A0A5D9CTA1)
  L-proline + NADP(+) = (S)-1-pyrroline-5-carboxylate + NADPH + 2 H(+) [RHEA:14109]
  L-proline + NAD(+) = (S)-1-pyrroline-5-carboxylate + NADH + 2 H(+) [RHEA:14105]
